One subsystem of Path2Models BMID000000142775, a genome-scale metabolic model of Phaeobacter gallaeciensis (strain ATCC 700781 / DSM 17395 / CIP 105210 / NBRC 16654 / BS107): 2 reactions and 1 gene.
The model assigns no subsystems; reactions are grouped by the KEGG pathway of their KEGG reaction, so a group may be only a fragment of its pathway. Arrows are two-way because the pipeline did not curate directions.

1. 1-hydroxymethylnaphthalene:NAD+ oxidoreductase, EC 1.1.1.1
   H(+) + NADH(2-) + 1-naphthaldehyde <-> (1-naphthyl)methanol + NAD(+)  (intracellular)
   Genes: PGA1_c02510
   KEGG R06917

2. (2-naphthyl)methanol:NAD+ oxidoreductase, EC 1.1.1.1, 1.1.1.90
   H(+) + NADH(2-) + 2-naphthaldehyde <-> (2-naphthyl)methanol + NAD(+)  (intracellular)
   Genes: PGA1_c02510
   KEGG R06927

Subsystem: Naphthalene degradation